A KEGG organism pathway
Organism: Rhodoferax aquaticus (Prokaryotes > Bacteria > Betaproteobacteria > Rhodoferax)
Derived from the reference map by orthology, which does not show that the pathway is active here.

[Reaction sequence 1]
(1) GTP => 2,5-Diamino-6-(5-phospho-D-ribosylamino)pyrimidin-4(3H)-one. GTP + 4 H2O <=> Formate + 2,5-Diamino-6-(5-phospho-D-ribosylamino)pyrimidin-4(3H)-one + 2 Orthophosphate (R00425, EC 3.5.4.25). Catalysed by 3,4-dihydroxy 2-butanone 4-phosphate synthase / GTP cyclohydrolase II: ribB (EXZ61_08650).
(2) 2,5-Diamino-6-(5-phospho-D-ribosylamino)pyrimidin-4(3H)-one => 5-Amino-6-(5'-phosphoribosylamino)uracil. 2,5-Diamino-6-(5-phospho-D-ribosylamino)pyrimidin-4(3H)-one + H2O <=> 5-Amino-6-(5'-phosphoribosylamino)uracil + Ammonia (R03459, EC 3.5.4.26). Catalysed by diaminohydroxyphosphoribosylaminopyrimidine deaminase / 5-amino-6-(5-phosphoribosylamino)uracil reductase: ribD (EXZ61_01525).
(3) 5-Amino-6-(5'-phosphoribosylamino)uracil => 5-Amino-6-(5'-phospho-D-ribitylamino)uracil. 5-Amino-6-(5'-phospho-D-ribitylamino)uracil + NADP+ <=> 5-Amino-6-(5'-phosphoribosylamino)uracil + NADPH + H+ (R03458, EC 1.1.1.193). Catalysed by diaminohydroxyphosphoribosylaminopyrimidine deaminase / 5-amino-6-(5-phosphoribosylamino)uracil reductase: ribD.
(4) 5-Amino-6-(5'-phospho-D-ribitylamino)uracil => 5-Amino-6-(1-D-ribitylamino)uracil. 5-Amino-6-(5'-phospho-D-ribitylamino)uracil + H2O <=> 5-Amino-6-(1-D-ribitylamino)uracil + Orthophosphate (R07280, EC 3.1.3.104). Catalysed by FMN hydrolase / 5-amino-6-(5-phospho-D-ribitylamino)uracil phosphatase: EXZ61_07440.
(5) New starting compound: D-Ribulose 5-phosphate => L-3,4-Dihydroxybutan-2-one 4-phosphate. D-Ribulose 5-phosphate <=> L-3,4-Dihydroxybutan-2-one 4-phosphate + Formate (R07281, EC 4.1.99.12). Catalysed by 3,4-dihydroxy 2-butanone 4-phosphate synthase / GTP cyclohydrolase II: ribB.
(6) 5-Amino-6-(1-D-ribitylamino)uracil + L-3,4-Dihydroxybutan-2-one 4-phosphate => 6,7-Dimethyl-8-(D-ribityl)lumazine. 5-Amino-6-(1-D-ribitylamino)uracil + L-3,4-Dihydroxybutan-2-one 4-phosphate <=> 6,7-Dimethyl-8-(D-ribityl)lumazine + 2 H2O + Orthophosphate (R04457, EC 2.5.1.78). Catalysed by 6,7-dimethyl-8-ribityllumazine synthase: EXZ61_04350, EXZ61_08645.
(7) 6,7-Dimethyl-8-(D-ribityl)lumazine => Riboflavin. 2 6,7-Dimethyl-8-(D-ribityl)lumazine <=> Riboflavin + 5-Amino-6-(1-D-ribitylamino)uracil (R00066, EC 2.5.1.9). Catalysed by riboflavin synthase: EXZ61_08655.
(8) Riboflavin => FMN. ATP + Riboflavin <=> ADP + FMN (R00549, EC 2.7.1.26). Catalysed by riboflavin kinase / FMN adenylyltransferase: EXZ61_16075.
(9) FMN => FAD. ATP + FMN <=> Diphosphate + FAD (R00161, EC 2.7.7.2). Catalysed by riboflavin kinase / FMN adenylyltransferase: EXZ61_16075.

[Further reactions]
- FMN => Riboflavin. FMN + H2O <=> Riboflavin + Orthophosphate (R00548, EC 3.1.3.102). Catalysed by FMN hydrolase / 5-amino-6-(5-phospho-D-ribitylamino)uracil phosphatase: EXZ61_07440.
- Dimethylallyl diphosphate => Dimethylallyl phosphate. Dimethylallyl diphosphate + H2O <=> Dimethylallyl phosphate + Orthophosphate (R12896, EC 3.6.1.-). Catalysed by ADP-ribose diphosphatase: EXZ61_12525.

The pathway described above: Riboflavin metabolism - Rhodoferax aquaticus
KEGG pathway rhg00740
Class: Metabolism > Metabolism of cofactors and vitamins

[Modules complete in this genome]
- Riboflavin biosynthesis, plants and bacteria, GTP => riboflavin/FMN/FAD (M00125)
